Osmoregulated periplasmic glucan (OPG) biosynthesis in Ramlibacter henchirensis

Class: Glycan metabolism. Proteins placed by automatic annotation (unreviewed entries).

Other members. Genes: EZ313_07635 (A0A4Z0C7Z9)
